Pathway: Glycerophospholipid metabolism - Salinarchaeum sp. Harcht-Bsk1
KEGG pathway sali00564
Organism: Salinarchaeum sp. Harcht-Bsk1 (Prokaryotes > Archaea > Methanobacteriota > Salinarchaeum)
Projected from a reference pathway through KEGG orthologs, so not all of it need apply to this organism.
Class: Metabolism > Lipid metabolism

[Phosphatidylcholine (PC) biosynthesis, PE => PC (module M00091, complete in this genome)]
(1) Phosphatidylethanolamine => Phosphatidyl-N-methylethanolamine. S-Adenosyl-L-methionine + Phosphatidylethanolamine <=> S-Adenosyl-L-homocysteine + Phosphatidyl-N-methylethanolamine (R02056, EC 2.1.1.17). Catalysed by phosphatidylethanolamine/phosphatidyl-N-methylethanolamine N-methyltransferase: L593_03165.
(2) Phosphatidyl-N-methylethanolamine => Phosphatidyl-N-dimethylethanolamine. S-Adenosyl-L-methionine + Phosphatidyl-N-methylethanolamine <=> S-Adenosyl-L-homocysteine + Phosphatidyl-N-dimethylethanolamine (R03424, EC 2.1.1.71). Catalysed by phosphatidylethanolamine/phosphatidyl-N-methylethanolamine N-methyltransferase: L593_03165.
(3) Phosphatidyl-N-dimethylethanolamine => Phosphatidylcholine. S-Adenosyl-L-methionine + Phosphatidyl-N-dimethylethanolamine <=> S-Adenosyl-L-homocysteine + Phosphatidylcholine (R01320, EC 2.1.1.71). Catalysed by phosphatidylethanolamine/phosphatidyl-N-methylethanolamine N-methyltransferase: L593_03165.

[Further reactions]
- Phosphatidylserine => Phosphatidylethanolamine. Phosphatidylserine <=> Phosphatidylethanolamine + CO2 (R02055, EC 4.1.1.65). Catalysed by phosphatidylserine decarboxylase: L593_12830.
- sn-Glycero-3-phosphocholine => sn-Glycerol 3-phosphate + Choline. sn-Glycero-3-phosphocholine + H2O <=> Choline + sn-Glycerol 3-phosphate (R01030, EC 3.1.4.46). Catalysed by glycerophosphoryl diester phosphodiesterase: L593_06945.
- Glycerone phosphate => sn-Glycerol 1-phosphate. sn-Glycerol 1-phosphate + NAD+ <=> Glycerone phosphate + NADH + H+ (R05679, EC 1.1.1.261). Catalysed by glycerol-1-phosphate dehydrogenase [NAD(P)+]: egsA (L593_01290).
- sn-Glycerol 1-phosphate => 3-(O-Geranylgeranyl)-sn-glycerol 1-phosphate. Geranylgeranyl diphosphate + sn-Glycerol 1-phosphate <=> Diphosphate + 3-(O-Geranylgeranyl)-sn-glycerol 1-phosphate (R04158, EC 2.5.1.41). Catalysed by phosphoglycerol geranylgeranyltransferase: L593_04125.
- 3-(O-Geranylgeranyl)-sn-glycerol 1-phosphate => 2,3-Bis-(O-geranylgeranyl)-sn-glycerol 1-phosphate. Geranylgeranyl diphosphate + 3-(O-Geranylgeranyl)-sn-glycerol 1-phosphate <=> Diphosphate + 2,3-Bis-(O-geranylgeranyl)-sn-glycerol 1-phosphate (R04520, EC 2.5.1.42). Catalysed by geranylgeranylglycerol-phosphate geranylgeranyltransferase: ubiA (L593_14740).
- 2,3-Bis-(O-geranylgeranyl)-sn-glycerol 1-phosphate => CDP-2,3-bis-(O-geranylgeranyl)-sn-glycerol. CTP + 2,3-Bis-(O-geranylgeranyl)-sn-glycerol 1-phosphate <=> Diphosphate + CDP-2,3-bis-(O-geranylgeranyl)-sn-glycerol (R08966, EC 2.7.7.67). Catalysed by CDP-2,3-bis-(O-geranylgeranyl)-sn-glycerol synthase: L593_07400.
- CDP-2,3-bis-(O-geranylgeranyl)-sn-glycerol => 2,3-Bis-(O-geranylgeranyl)-sn-glycero-1-phospho-L-serine. CDP-2,3-bis-(O-geranylgeranyl)-sn-glycerol + L-Serine <=> CMP + 2,3-Bis-(O-geranylgeranyl)-sn-glycero-1-phospho-L-serine (R10255, EC 2.7.8.38). Catalysed by archaetidylserine synthase: L593_13620.
- 2,3-Bis-(O-geranylgeranyl)-sn-glycerol 1-phosphate => 2,3-Bis-(O-phytanyl)-sn-glycerol 1-phosphate. 2,3-Bis-(O-phytanyl)-sn-glycerol 1-phosphate + 8 NAD+ <=> 2,3-Bis-(O-geranylgeranyl)-sn-glycerol 1-phosphate + 8 NADH + 8 H+ (R10325, EC 1.3.1.101). Catalysed by digeranylgeranylglycerophospholipid reductase: L593_01650.
- 2,3-Bis-(O-geranylgeranyl)-sn-glycerol 1-phosphate => 2,3-Bis-(O-phytanyl)-sn-glycerol 1-phosphate. 2,3-Bis-(O-phytanyl)-sn-glycerol 1-phosphate + 8 NADP+ <=> 2,3-Bis-(O-geranylgeranyl)-sn-glycerol 1-phosphate + 8 NADPH + 8 H+ (R10326, EC 1.3.1.101). Catalysed by digeranylgeranylglycerophospholipid reductase: L593_01650.
- 2,3-Bis-(O-geranylgeranyl)-sn-glycerol 1-phosphate => 2,3-Bis-(O-phytanyl)-sn-glycerol 1-phosphate. 2,3-Bis-(O-phytanyl)-sn-glycerol 1-phosphate + Acceptor <=> 2,3-Bis-(O-geranylgeranyl)-sn-glycerol 1-phosphate + Reduced acceptor (R10331, EC 1.3.7.11). Catalysed by digeranylgeranylglycerophospholipid reductase: L593_01650.
- Glycerone phosphate => sn-Glycerol 1-phosphate. sn-Glycerol 1-phosphate + NADP+ <=> Glycerone phosphate + NADPH + H+ (R05680, EC 1.1.1.261). Catalysed by glycerol-1-phosphate dehydrogenase [NAD(P)+]: egsA.
- sn-Glycerol 3-phosphate <=> Glycerone phosphate. sn-Glycerol 3-phosphate + FAD <=> Glycerone phosphate + FADH2 (R00848, EC 1.1.5.3). Catalysed by glycerol-3-phosphate dehydrogenase: L593_02070, L593_10540; glycerol-3-phosphate dehydrogenase subunit B: L593_10545; glycerol-3-phosphate dehydrogenase subunit C: glpC (L593_10550).
- sn-Glycero-3-phosphoethanolamine => Ethanolamine + sn-Glycerol 3-phosphate. sn-Glycero-3-phosphoethanolamine + H2O <=> Ethanolamine + sn-Glycerol 3-phosphate (R01470, EC 3.1.4.46). Catalysed by glycerophosphoryl diester phosphodiesterase: L593_06945.

[Modules complete in this genome]
- Phosphatidylcholine (PC) biosynthesis, PE => PC (M00091)
